Organism: Cucumis sativus
Source: MapMan bin assignment (MapMan store resource 536)

Genes assigned to this bin (6):
csav3_3g030780, csav3_3g026890, csav3_1g041200, csav3_6g008130, csav3_4g003020, csav3_7g034300

MapMan bin: External stimuli response > gravity > sensing and signalling > signalling protein factor (LAZY)
Identifier: 26.3.1.2
Parent bin: External stimuli response > gravity > sensing and signalling
